Bacterial cellulose biosynthesis in Achromobacter spanius

Class: Glycan metabolism. Proteins placed by automatic annotation (unreviewed entries).

Other members. Genes: CLM73_07225 (A0A2S0I4H3)
